Pathway: Carbon fixation in photosynthetic organisms - Polyangium aurulentum
KEGG pathway pauu00710
Organism: Polyangium aurulentum (Prokaryotes > Bacteria > Myxococcota > Polyangium)
Projected from a reference pathway through KEGG orthologs, so not all of it need apply to this organism.
Class: Metabolism > Energy metabolism

[CAM (Crassulacean acid metabolism), dark (module M00168, complete in this genome)]
Step 1: Phosphoenolpyruvate + CO2 => Oxaloacetate. Orthophosphate + Oxaloacetate <=> H2O + Phosphoenolpyruvate + CO2 (R00345, EC 4.1.1.31). Catalysed by phosphoenolpyruvate carboxylase: E8A73_014740.
Step 2: Oxaloacetate => (S)-Malate. (S)-Malate + NAD+ <=> Oxaloacetate + NADH + H+ (R00342, EC 1.1.1.37). Catalysed by malate dehydrogenase: mdh (E8A73_025745).

[Reductive pentose phosphate cycle (Calvin cycle) (module M00165, partly present)]
Step 1: CO2 + D-Ribulose 1,5-bisphosphate => 3-Phospho-D-glycerate. Reaction R00024. No gene is listed for this step.
Step 2: 3-Phospho-D-glycerate => 3-Phospho-D-glyceroyl phosphate. ATP + 3-Phospho-D-glycerate <=> ADP + 3-Phospho-D-glyceroyl phosphate (R01512, EC 2.7.2.3). Catalysed by phosphoglycerate kinase: E8A73_018850.
Step 3: 3-Phospho-D-glyceroyl phosphate => D-Glyceraldehyde 3-phosphate. D-Glyceraldehyde 3-phosphate + Orthophosphate + NAD+ <=> 3-Phospho-D-glyceroyl phosphate + NADH + H+ (R01061, EC 1.2.1.12). Catalysed by glyceraldehyde 3-phosphate dehydrogenase (phosphorylating): gap (E8A73_018855).
Step 4: D-Glyceraldehyde 3-phosphate <=> Glycerone phosphate (R01015, EC 5.3.1.1). Catalysed by triosephosphate isomerase (TIM): tpiA (E8A73_018845).
Step 5: D-Glyceraldehyde 3-phosphate + Glycerone phosphate => D-Fructose 1,6-bisphosphate. D-Fructose 1,6-bisphosphate <=> Glycerone phosphate + D-Glyceraldehyde 3-phosphate (R01068, EC 4.1.2.13). Catalysed by fructose-bisphosphate aldolase, class I: E8A73_001775.
Step 6: D-Fructose 1,6-bisphosphate => D-Fructose 6-phosphate. D-Fructose 1,6-bisphosphate + H2O <=> D-Fructose 6-phosphate + Orthophosphate (R00762, EC 3.1.3.11). Catalysed by fructose-1,6-bisphosphatase I: fbp (E8A73_001780).
Step 7: D-Fructose 6-phosphate + D-Glyceraldehyde 3-phosphate <=> D-Erythrose 4-phosphate + D-Xylulose 5-phosphate (R01067, EC 2.2.1.1). Catalysed by transketolase: tkt (E8A73_033670).
Step 8: D-Erythrose 4-phosphate + Glycerone phosphate => Sedoheptulose 1,7-bisphosphate. Sedoheptulose 1,7-bisphosphate <=> Glycerone phosphate + D-Erythrose 4-phosphate (R01829, EC 4.1.2.13). Catalysed by fructose-bisphosphate aldolase, class I: E8A73_001775.
Step 9: From the product of step 7: D-Erythrose 4-phosphate + D-Fructose 6-phosphate => Sedoheptulose 7-phosphate + D-Glyceraldehyde 3-phosphate. Sedoheptulose 7-phosphate + D-Glyceraldehyde 3-phosphate <=> D-Erythrose 4-phosphate + D-Fructose 6-phosphate (R08575, EC 2.2.1.2). Catalysed by transaldolase: fsa (E8A73_004045), E8A73_034140.
Step 10: From the product of step 8: Sedoheptulose 1,7-bisphosphate => Sedoheptulose 7-phosphate. Reaction R01845. No gene is listed for this step.
Step 11: Sedoheptulose 7-phosphate + D-Glyceraldehyde 3-phosphate <=> D-Ribose 5-phosphate + D-Xylulose 5-phosphate (R01641, EC 2.2.1.1). Catalysed by transketolase: tkt.
Step 12: D-Ribose 5-phosphate <=> D-Ribulose 5-phosphate (R01056, EC 5.3.1.6). Catalysed by ribose 5-phosphate isomerase A: rpiA (E8A73_028085), rpiA (E8A73_045190).
Step 13: From the product of step 11: D-Xylulose 5-phosphate => D-Ribulose 5-phosphate. D-Ribulose 5-phosphate <=> D-Xylulose 5-phosphate (R01529, EC 5.1.3.1). Catalysed by ribulose-phosphate 3-epimerase: rpe (E8A73_013625).
Step 14: D-Ribulose 5-phosphate => D-Ribulose 1,5-bisphosphate. Reaction R01523. No gene is listed for this step.

[Further reactions]
  Pyruvate => Phosphoenolpyruvate. ATP + Pyruvate + Orthophosphate <=> AMP + Phosphoenolpyruvate + Diphosphate (R00206, EC 2.7.9.1). Catalysed by pyruvate, orthophosphate dikinase: ppdK (E8A73_021535).

[Modules complete in this genome]
  CAM (Crassulacean acid metabolism), dark (M00168)
